Organism: Durio zibethinus
Source: MapMan bin assignment (PLAZA 5.0)

Component (1):
Duzib128G1222

Component (1):
Duzib150G1332

MapMan bin: Protein biosynthesis > ribosome biogenesis > large ribosomal subunit (LSU) > LSU processome > pre-60S ribosomal subunit nuclear assembly > ARPF2-ARRS1 assembly complex
Identifier: 17.1.2.2.1.11
Parent bin: Protein biosynthesis > ribosome biogenesis > large ribosomal subunit (LSU) > LSU processome > pre-60S ribosomal subunit nuclear assembly
Child terms with annotated genes: Protein biosynthesis > ribosome biogenesis > large ribosomal subunit (LSU) > LSU processome > pre-60S ribosomal subunit nuclear assembly > ARPF2-ARRS1 assembly complex > component ARPF2 (1); Protein biosynthesis > ribosome biogenesis > large ribosomal subunit (LSU) > LSU processome > pre-60S ribosomal subunit nuclear assembly > ARPF2-ARRS1 assembly complex > component ARRS1 (1)
